Streptococcus salivarius LMG 11489

Carbohydrate-active enzymes of this genome, by CAZy family (locus or protein name [GenBank protein]).
Taxonomy ID: 1304
Lineage: cellular organisms; Bacteria; Bacillati; Bacillota; Bacilli; Lactobacillales; Streptococcaceae; Streptococcus
Glycoside Hydrolases (GH) in 32 proteins; GlycosylTransferases (GT) in 37 proteins; Carbohydrate Esterases (CE) in 2 proteins; Carbohydrate-Binding Modules (CBM) in 10 proteins

GH1
  RDV59_06310 [WMS34532.1]
  RDV59_09415 [WMS35123.1]
  RDV59_09460 [WMS35132.1]
GH13
  RDV59_07970 [WMS34846.1]
  RDV59_08895 [WMS35024.1]
  RDV59_00405 (TreC) [WMS35363.1]
GH23
  RDV59_07250 [WMS34711.1]
GH25
  RDV59_06395 [WMS34549.1]
  RDV59_04575 [WMS36107.1]
  RDV59_05050 [WMS36200.1]
GH32
  RDV59_09960 [WMS35228.1]
  RDV59_02920 [WMS35798.1]
GH66
  RDV59_02110 [WMS35639.1]
GH68
  RDV59_02925 [WMS35799.1]
GH70
  RDV59_05580 [WMS34390.1]
  RDV59_08080 [WMS34868.1]
  RDV59_08215 [WMS34894.1]
  RDV59_08090 [WMS34870.1]
  RDV59_05570 [WMS36300.1]
  RDV59_05575 [WMS36301.1]
GH73
  RDV59_06990 [WMS34660.1]
  RDV59_06080 [WMS34486.1]
  RDV59_01975 [WMS35617.1]
  RDV59_03685 [WMS35938.1]
GH77
  RDV59_06465 (MalQ) [WMS34562.1]
GH87
  RDV59_05125 [WMS36214.1]
GHnc
  RDV59_01730 [WMS35573.1]
  RDV59_00910 [WMS35452.1]
GT2
  RDV59_08615 [WMS34972.1]
  RDV59_08655 [WMS34979.1]
  RDV59_08600 [WMS34969.1]
  RDV59_08630 [WMS34975.1]
  RDV59_09450 [WMS35130.1]
  RDV59_06240 [WMS34518.1]
  RDV59_06245 [WMS34519.1]
  RDV59_05565 [WMS36299.1]
  RDV59_00790 [WMS35430.1]
  RDV59_08645 [WMS36328.1]
  RDV59_00795 [WMS35431.1]
GT2+GT8
  RDV59_08290 [WMS34909.1]
GT4
  RDV59_08260 (GtfA) [WMS34903.1]
  RDV59_09440 [WMS35128.1]
  RDV59_05890 (PelF) [WMS34449.1]
  RDV59_06230 [WMS34516.1]
  RDV59_06225 [WMS34515.1]
  RDV59_08620 [WMS34973.1]
  RDV59_03985 [WMS35997.1]
  RDV59_03210 (GtfA) [WMS35846.1]
  RDV59_03990 [WMS35998.1]
GT5
  RDV59_08370 (GlgA) [WMS34925.1]
GT8
  RDV59_09445 [WMS35129.1]
  RDV59_08255 (GtfB) [WMS34902.1]
  RDV59_09455 [WMS35131.1]
  RDV59_03215 (GtfB) [WMS35847.1]
GT28
  RDV59_05235 [WMS36235.1]
GT35
  RDV59_08365 [WMS34924.1]
  RDV59_06470 (GlgP) [WMS34563.1]
GT51
  RDV59_02375 (Pbp2A) [WMS35692.1]
  RDV59_00335 (Pbp1B) [WMS36305.1]
  RDV59_02480 (Pbp1A) [WMS35711.1]
GT113
  RDV59_08240 [WMS34899.1]
  RDV59_06275 [WMS34525.1]
GT119
  RDV59_03625 [WMS35927.1]
GT125
  RDV59_06250 [WMS34520.1]
CE4
  RDV59_09045 [WMS35054.1]
CE9
  RDV59_03710 (NagA) [WMS35943.1]
CBM41+CBM41+CBM48+GH13
  RDV59_06405 [WMS34550.1]
CBM41+CBM48+GH13
  RDV59_08390 (PulA) (fragment) [WMS34929.1]
CBM48+GH13
  RDV59_08385 (GlgB) [WMS34928.1]
CBM50
  RDV59_10150 [WMS35266.1]
  RDV59_05020 [WMS36194.1]
  RDV59_03355 [WMS35875.1]
  RDV59_00915 [WMS35453.1]
CBM66+GH32+CBM66
  RDV59_07480 [WMS34755.1]